Protoporphyrin-IX biosynthesis in Microvirga lupini

Class: Porphyrin-containing compound metabolism. Proteins placed by automatic annotation (unreviewed entries).

Sub-pathway: 5-aminolevulinate from glycine
Step 1 of 1: 5-aminolevulinate synthase (EC 2.3.1.37). Genes: FHR70_002182 (A0A7W4VKY8)
  succinyl-CoA + glycine + H(+) = 5-aminolevulinate + CO2 + CoA [RHEA:12921]

Sub-pathway: coproporphyrinogen-III from 5-aminolevulinate
Step 1 of 4: porphobilinogen synthase (EC 4.2.1.24). Genes: FHR70_002961 (A0A7W4YXD5)
  2 5-aminolevulinate = porphobilinogen + 2 H2O + H(+) [RHEA:24064]
Step 2 of 4: hydroxymethylbilane synthase (EC 2.5.1.61). Genes: hemC (FHR70_004363, A0A7W4VQV9)
  4 porphobilinogen + H2O = hydroxymethylbilane + 4 NH4(+) [RHEA:13185]
Step 4 of 4: uroporphyrinogen decarboxylase (EC 4.1.1.37). Genes: hemE (FHR70_004096, A0A7W4YYC4)
  uroporphyrinogen III + 4 H(+) = coproporphyrinogen III + 4 CO2 [RHEA:19865]

Sub-pathway: protoporphyrinogen-IX from coproporphyrinogen-III (AdoMet route)
Step 1 of 1: coproporphyrinogen dehydrogenase (EC 1.3.98.3). Genes: FHR70_001242 (A0A7W4YVA0)
  coproporphyrinogen III + 2 S-adenosyl-L-methionine = protoporphyrinogen IX + 2 5'-deoxyadenosine + 2 L-methionine + 2 CO2 [RHEA:15425]

Sub-pathway: protoporphyrinogen-IX from coproporphyrinogen-III (O2 route)
Step 1 of 1: coproporphyrinogen oxidase (EC 1.3.3.3). Genes: hemF (FHR70_000878, A0A7W4VIH4)
  coproporphyrinogen III + O2 + 2 H(+) = protoporphyrinogen IX + 2 CO2 + 2 H2O [RHEA:18257]

Sub-pathway: protoporphyrin-IX from protoporphyrinogen-IX
Step 1 of 1. Genes: FHR70_004095 (A0A7W4YXY8)
  protoporphyrinogen IX + 3 A = protoporphyrin IX + 3 AH2 [RHEA:62000]
